N(7)-methylguanine-tRNA biosynthesis in Bifidobacterium psychraerophilum

Class: tRNA modification. Proteins placed by automatic annotation (unreviewed entries).

Member: tRNA (guanine(46)-N(7))-methyltransferase (EC 2.1.1.33). Genes: trmB (BPSY_1126, A0A087CG76)
  guanosine(46) in tRNA + S-adenosyl-L-methionine = N(7)-methylguanosine(46) in tRNA + S-adenosyl-L-homocysteine [RHEA:42708]
